Organism: Pseudalgibacter alginicilyticus. Proteins placed by automatic annotation (unreviewed entries).

Sub-pathway: L-cysteine from L-serine
Step 2 of 2: cysteine synthase (EC 2.5.1.47). Genes: cysM (APS56_07370, A0A0P0DAQ1)
  O-acetyl-L-serine + hydrogen sulfide = L-cysteine + acetate [RHEA:14829]

Pathway: L-cysteine biosynthesis (amino-acid biosynthesis) in Pseudalgibacter alginicilyticus.
